A KEGG organism pathway
Organism: Sinorhizobium numidicum (Prokaryotes > Bacteria > Alphaproteobacteria > Sinorhizobium)
Genes are placed on KEGG's reference pathway by orthology. The organism may not use every step.

[Reactions]
  L-Methionine => S-Adenosyl-L-methionine. Orthophosphate + Diphosphate + S-Adenosyl-L-methionine <=> ATP + L-Methionine + H2O (R00177, EC 2.5.1.6). Catalysed by S-adenosylmethionine synthetase: metK (PYH37_002620).
  cis-beta-D-Glucosyl-2-hydroxycinnamate => cis-2-Hydroxycinnamate. cis-beta-D-Glucosyl-2-hydroxycinnamate + H2O <=> cis-2-Hydroxycinnamate + D-Glucose (R04998, EC 3.2.1.21). Catalysed by beta-glucosidase: PYH37_005444.
  3-Dehydroshikimate => 3,5-Dehydroshikimate. 3-Dehydroshikimate + NADP+ <=> 3,5-Dehydroshikimate + NADPH + H+ (R12885, EC 1.1.1.25). Catalysed by shikimate dehydrogenase: PYH37_005813.

Name of this pathway: Biosynthesis of various plant secondary metabolites - Sinorhizobium numidicum
KEGG pathway enu00999
Class: Metabolism > Biosynthesis of other secondary metabolites
